Gut microbiome atlas model msp_1250: Lysine degradation
Organism: Drancourtella sp. An12 & An57 (metagenomic species pangenome msp_1250)
3 reactions.
The model file names no subsystems; reactions are grouped by the subsystem or pathway that their identifiers have in BiGG, VMH, KEGG or MetaCyc, so a group may be only a fragment of its pathway.

reaction | equation | compartment | EC | gene rule | PMID
rxn00322: L-Lysine carboxy-lyase | L-Lysine + H+ => CO2 + Cadaverine | cytosol | 4.1.1.18 | - | -
rxn02350: 4-Trimethylammoniobutanal:NAD+ 1-oxidoreductase | H2O + NAD + 4-Trimethylammoniobutanal => NADH + 2 H+ + gamma-butyrobetaine | cytosol | 1.2.1.3, 1.2.1.47 | - | -
rxn02351: 5,10-Methylenetetrahydrofolate:glycine hydroxymethyltransferase | Glycine + 4-Trimethylammoniobutanal <=> 3-Hydroxy-N6,N6,N6-trimethyl-L-lysine | cytosol | 2.1.2.1, 4.1.2.- | - | -